Purine and Pyrimidine Biosynthesis in Novosphingobium resinovorum SA1
Subsystem of EMBL GEMs Novosphingobium resinovorum SA1, a genome-scale metabolic model of Novosphingobium resinovorum SA1. It holds 22 reactions and 22 genes.
The model file names no subsystems; reactions are grouped by the subsystem or pathway that their identifiers have in BiGG, VMH, KEGG or MetaCyc, so a group may be only a fragment of its pathway.

1. Adenylosuccinate synthase (ADSS), EC 6.3.4.4
   L-Aspartate + GTP + IMP => N6-(1,2-Dicarboxyethyl)-AMP + GDP + 2 H+ + Phosphate  (cytosol)
   Genes: BES08_RS01365

2. Adenylsuccinate lyase (ADSL1r), EC 4.3.2.2
   N6-(1,2-Dicarboxyethyl)-AMP <=> AMP + Fumarate  (cytosol)
   Genes: purB

3. Adenylosuccinate lyase (ADSL2r), EC 4.3.2.2
   (S)-2-[5-Amino-1-(5-phospho-D-ribosyl)imidazole-4-carboxamido]succinate <=> 5-Amino-1-(5-Phospho-D-ribosyl)imidazole-4-carboxamide + Fumarate  (cytosol)
   Genes: purB

4. Phosphoribosylaminoimidazolecarboxamide formyltransferase (AICART), EC 2.1.2.3
   10-Formyltetrahydrofolate + 5-Amino-1-(5-Phospho-D-ribosyl)imidazole-4-carboxamide <=> 5-Formamido-1-(5-phospho-D-ribosyl)imidazole-4-carboxamide + 5,6,7,8-Tetrahydrofolate  (cytosol)
   Genes: purH

5. IMP cyclohydrolase (IMPC), EC 3.5.4.10
   H2O + IMP <=> 5-Formamido-1-(5-phospho-D-ribosyl)imidazole-4-carboxamide  (cytosol)
   Genes: purH

6. Phosphoribosylglycinamide formyltransferase (GARFT), EC 2.1.2.2
   10-Formyltetrahydrofolate + N1-(5-Phospho-D-ribosyl)glycinamide <=> N2-Formyl-N1-(5-phospho-D-ribosyl)glycinamide + H+ + 5,6,7,8-Tetrahydrofolate  (cytosol)
   Genes: purN

7. Phosphoribosylformylglycinamidine synthase (PRFGS), EC 6.3.5.3
   ATP + N2-Formyl-N1-(5-phospho-D-ribosyl)glycinamide + L-Glutamine + H2O => ADP + 2-(Formamido)-N1-(5-phospho-D-ribosyl)acetamidine + L-Glutamate + H+ + Phosphate  (cytosol)
   Genes: purL

8. Phosphoribosylaminoimidazole synthase (PRAIS), EC 6.3.3.1
   ATP + 2-(Formamido)-N1-(5-phospho-D-ribosyl)acetamidine => ADP + 5-amino-1-(5-phospho-D-ribosyl)imidazole + 2 H+ + Phosphate  (cytosol)
   Genes: purM

9. Aminoimidazole riboside kinase (AIRSK)
   ATP + Aminoimidazole-riboside => ADP + 5-amino-1-(5-phospho-D-ribosyl)imidazole + H+  (cytosol)

10. Aspartate carbamoyltransferase (ASPCT), EC 2.1.3.2
   L-Aspartate + Carbamoyl phosphate => N-Carbamoyl-L-aspartate + H+ + Phosphate  (cytosol)
   Genes: BES08_RS08600

11. Dihydroorotase (DHORTS), EC 3.5.2.3
   (S)-Dihydroorotate + H2O <=> N-Carbamoyl-L-aspartate + H+  (cytosol)
   Genes: BES08_RS04875 or BES08_RS03340 or BES08_RS08605 or BES08_RS15820

12. CTP synthase (glutamine) (CTPS2), EC 6.3.4.2
   ATP + L-Glutamine + H2O + UTP => ADP + CTP + L-Glutamate + 2 H+ + Phosphate  (cytosol)
   Genes: BES08_RS03275

13. Dihydoorotic acid dehydrogenase (quinone8) (DHORD2)
   (S)-Dihydroorotate + Ubiquinone-8 => Orotate + Ubiquinol-8  (cytosol)
   Genes: BES08_RS13285

14. Orotate phosphoribosyltransferase (ORPT), EC 2.4.2.10
   Orotidine 5'-phosphate + Diphosphate <=> Orotate + 5-Phospho-alpha-D-ribose 1-diphosphate  (cytosol)
   Genes: pyrE

15. Glutamine phosphoribosyldiphosphate amidotransferase (GLUPRT), EC 2.4.2.14
   L-Glutamine + H2O + 5-Phospho-alpha-D-ribose 1-diphosphate => L-Glutamate + Diphosphate + 5-Phospho-beta-D-ribosylamine  (cytosol)
   Genes: purF

16. Phosphoribosylglycinamide synthase (PRAGSr), EC 6.3.4.13
   ATP + Glycine + 5-Phospho-beta-D-ribosylamine <=> ADP + N1-(5-Phospho-D-ribosyl)glycinamide + H+ + Phosphate  (cytosol)
   Genes: purM or purD

17. Dihydroorotic acid (menaquinone-8) (DHORD5)
   (S)-Dihydroorotate + Menaquinone 8 => Menaquinol 8 + Orotate  (cytosol)
   Genes: BES08_RS13285

18. IMP dehydrogenase (IMPD), EC 1.1.1.205
   H2O + IMP + NAD+ => H+ + NADH + Xanthosine 5'-phosphate  (cytosol)
   Genes: guaB or BES08_RS13670

19. GMP synthase (GMPS), EC 6.3.5.2
   ATP + Ammonium + Xanthosine 5'-phosphate => AMP + GMP + 2 H+ + Diphosphate  (cytosol)
   Genes: BES08_RS05410 or guaA

20. GMP synthase (GMPS2), EC 6.3.5.2
   ATP + L-Glutamine + H2O + Xanthosine 5'-phosphate => AMP + L-Glutamate + GMP + 2 H+ + Diphosphate  (cytosol)
   Genes: BES08_RS05410 or guaA

21. Orotidine-5'-phosphate decarboxylase (OMPDC), EC 4.1.1.23
   H+ + Orotidine 5'-phosphate => CO2 + UMP  (cytosol)
   Genes: pyrF

22. Phosphoribosylaminoimidazolesuccinocarboxamide synthase (PRASCSi), EC 6.3.2.6
   5-amino-1-(5-phospho-D-ribosyl)imidazole-4-carboxylate + L-Aspartate + ATP => (S)-2-[5-Amino-1-(5-phospho-D-ribosyl)imidazole-4-carboxamido]succinate + ADP + H+ + Phosphate  (cytosol)
   Genes: purC